IMP biosynthesis via salvage pathway in Marivita geojedonensis

Class: Purine metabolism. Proteins placed by automatic annotation (unreviewed entries).

Sub-pathway: IMP from hypoxanthine
Step 1 of 1: hypoxanthine phosphoribosyltransferase (EC 2.4.2.8). Genes: MGEO_06485 (A0A1X4NP51)
  IMP + diphosphate = hypoxanthine + 5-phospho-alpha-D-ribose 1-diphosphate [RHEA:17973]
  GMP + diphosphate = guanine + 5-phospho-alpha-D-ribose 1-diphosphate [RHEA:25424]
